AMP biosynthesis via salvage pathway in Spiribacter vilamensis

Class: Purine metabolism. Proteins placed by automatic annotation (unreviewed entries).

Sub-pathway: AMP from ADP
Step 1 of 1: adenylate kinase (EC 2.7.4.3). Genes: adk (EV698_1153, A0A4Q8D0N9)
  AMP + ATP = 2 ADP [RHEA:12973]

Sub-pathway: AMP from adenine
Step 1 of 1: adenine phosphoribosyltransferase (EC 2.4.2.7). Genes: apt (EV698_1935, A0A4Q8D2U2)
  AMP + diphosphate = 5-phospho-alpha-D-ribose 1-diphosphate + adenine [RHEA:16609]
